Pathway: Methane metabolism - Bacillus stercoris
KEGG pathway bstr00680
Organism: Bacillus stercoris (Prokaryotes > Bacteria > Bacilli > Bacillus)
The steps and any description are KEGG's general ones. This genome's genes are matched to them by orthology.
Class: Metabolism > Energy metabolism

Methane is metabolized principally by methanotrophs and methanogens in the global carbon cycle. Methanotrophs consume methane as the only source of carbon, while methanogens produce methane as a metabolic byproduct. Methylotrophs, which are microorganisms that can obtain energy for growth by oxidizing one-carbon compounds, such as methanol and methane, are situated between methanotrophs and methanogens. Methanogens can obtain energy for growth by converting a limited number of substrates to methane under anaerobic conditions. Three types of methanogenic pathways are known: CO2 to methane, methanol to methane, and acetate to methane. Methanogens use 2-mercaptoethanesulfonate (CoM; coenzyme M) as the terminal methyl carrier in methanogenesis and have four enzymes for CoM biosynthesis. Coenzyme B-Coenzyme M heterodisulfide reductase (Hdr), requiring for the final reaction steps of methanogenic pathway, is divided into two types: cytoplasmic HdrABC in most methanogens and membrane-bound HdrED in Methanosarcina species. In methanotrophs and methyltrophs methane is oxidized to form formaldehyde, which is at the diverging point for further oxidation to CO2 for energy source and assimilation for biosynthesis. There are three pathways that convert formaldehyde to C2 or C3 compounds: serine pathway, ribulose monophosphate pathway, and xylulose monophosphate pathway. The first two pathways are found in prokaryotes and the third is found in yeast. As a special case of methylotrophs, various amines can be used as carbon sources in trimethylamine metabolism.

Formaldehyde assimilation, ribulose monophosphate pathway (module M00345, complete in this genome)
1. D-Ribulose 5-phosphate + Formaldehyde <=> D-arabino-Hex-3-ulose 6-phosphate (R05338, EC 4.1.2.43). Catalysed by 3-hexulose-6-phosphate synthase: hxlA (QI003_01970).
2. D-arabino-Hex-3-ulose 6-phosphate <=> D-Fructose 6-phosphate (R05339, EC 5.3.1.27). Catalysed by 6-phospho-3-hexuloisomerase: hxlB (QI003_01965).
3. D-Fructose 6-phosphate => D-Fructose 1,6-bisphosphate. ATP + D-Fructose 6-phosphate <=> ADP + D-Fructose 1,6-bisphosphate (R00756, EC 2.7.1.11). Catalysed by 6-phosphofructokinase 1: pfkA (QI003_17785).
4. D-Fructose 1,6-bisphosphate <=> D-Glyceraldehyde 3-phosphate. D-Fructose 1,6-bisphosphate <=> Glycerone phosphate + D-Glyceraldehyde 3-phosphate (R01068, EC 4.1.2.13). Catalysed by fructose-bisphosphate aldolase, class II: fbaA (QI003_22060).

Serine biosynthesis, glycerate-3P => serine (module M00020, complete in this genome)
1. 3-Phospho-D-glycerate => 3-Phosphonooxypyruvate. 3-Phospho-D-glycerate + NAD+ <=> 3-Phosphonooxypyruvate + NADH + H+ (R01513, EC 1.1.1.95). Catalysed by D-3-phosphoglycerate dehydrogenase / 2-oxoglutarate reductase: QI003_10055, serA (QI003_11460), QI003_13485, serA (QI003_14890).
2. 3-Phosphonooxypyruvate => O-Phospho-L-serine. O-Phospho-L-serine + 2-Oxoglutarate <=> 3-Phosphonooxypyruvate + L-Glutamate (R04173, EC 2.6.1.52). Catalysed by phosphoserine aminotransferase: serC (QI003_05465).
3. O-Phospho-L-serine => L-Serine. O-Phospho-L-serine + H2O <=> L-Serine + Orthophosphate (R00582, EC 3.1.3.3). Catalysed by phosphoserine phosphatase: ysaA (QI003_17660).

Coenzyme M biosynthesis (module M00358, partly present)
1. Phosphoenolpyruvate => (2R)-O-Phospho-3-sulfolactate. (2R)-O-Phospho-3-sulfolactate <=> Sulfite + Phosphoenolpyruvate (R07476, EC 4.4.1.19). Catalysed by phosphosulfolactate synthase: slpS (QI003_05905).
2. (2R)-O-Phospho-3-sulfolactate => (2R)-3-Sulfolactate. (2R)-O-Phospho-3-sulfolactate + H2O <=> (2R)-3-Sulfolactate + Orthophosphate (R05789, EC 3.1.3.71). Catalysed by 2-phosphosulfolactate phosphatase: slpH (QI003_05900).
3. (2R)-3-Sulfolactate => 3-Sulfopyruvate. (2R)-3-Sulfolactate + NAD+ <=> 3-Sulfopyruvate + NADH + H+ (R07136, EC 1.1.1.37). Catalysed by malate dehydrogenase: mdh (QI003_17750).
4. 3-Sulfopyruvate => Sulfoacetaldehyde. Reaction R05774. No gene is listed for this step.
5. Sulfoacetaldehyde => Coenzyme M. Reaction R09153. No gene is listed for this step.

Further reactions
* Glycine => L-Serine. 5,10-Methylenetetrahydrofolate + Glycine + H2O <=> Tetrahydrofolate + L-Serine (R00945, EC 2.1.2.1). Catalysed by glycine hydroxymethyltransferase: glyA (QI003_21945).
* 2-Phospho-D-glycerate <=> Phosphoenolpyruvate. 2-Phospho-D-glycerate <=> Phosphoenolpyruvate + H2O (R00658, EC 4.2.1.11). Catalysed by enolase 1/2/3: eno (QI003_20420).
* Oxaloacetate => (S)-Malate. (S)-Malate + NAD+ <=> Oxaloacetate + NADH + H+ (R00342, EC 1.1.1.37). Catalysed by malate dehydrogenase: mdh.
* Acetate <=> Acetyl phosphate. ATP + Acetate <=> ADP + Acetyl phosphate (R00315, EC 2.7.2.1). Catalysed by acetate kinase: ackA (QI003_17935).
* Acetyl phosphate <=> Acetyl-CoA. Acetyl-CoA + Orthophosphate <=> CoA + Acetyl phosphate (R00230, EC 2.3.1.8). Catalysed by phosphate acetyltransferase: pta (QI003_22335).
* Acetate <=> Acetyl-CoA. ATP + Acetate + CoA <=> AMP + Diphosphate + Acetyl-CoA (R00235, EC 6.2.1.1). Catalysed by acetyl-CoA synthetase: ytcI (QI003_17985), acsA (QI003_18050).
* D-Fructose 1,6-bisphosphate => D-Fructose 6-phosphate. D-Fructose 1,6-bisphosphate + H2O <=> D-Fructose 6-phosphate + Orthophosphate (R00762, EC 3.1.3.11). Catalysed by fructose-1,6-bisphosphatase II: glpX (QI003_22045); fructose-1,6-bisphosphatase III: fbp (QI003_23665).
* L-Serine => 5,10-Methylenetetrahydromethanopterin. L-Serine + 5,6,7,8-Tetrahydromethanopterin <=> 5,10-Methylenetetrahydromethanopterin + Glycine + H2O (R09099, EC 2.1.2.1). Catalysed by glycine hydroxymethyltransferase: glyA.
* 2-Phospho-D-glycerate <=> 3-Phospho-D-glycerate (R01518, EC 5.4.2.12). Catalysed by 2,3-bisphosphoglycerate-independent phosphoglycerate mutase: gpmI (QI003_20425).
* Formate => CO2. Formate + NAD+ <=> H+ + CO2 + NADH (R00519, EC 1.17.1.9). Catalysed by formate dehydrogenase major subunit: fdhF (QI003_06555), fdhF (QI003_16775).
* Formaldehyde => Formate. Formaldehyde + NAD+ + H2O <=> Formate + NADH + H+ (R00604, EC 1.2.1.46). Catalysed by glutathione-independent formaldehyde dehydrogenase: fdhA (QI003_23700).
* S-(Hydroxymethyl)glutathione => S-Formylglutathione. S-(Hydroxymethyl)glutathione + NAD+ <=> S-Formylglutathione + NADH + H+ (R06983, EC 1.1.1.284). Catalysed by S-(hydroxymethyl)glutathione dehydrogenase / alcohol dehydrogenase: adhB (QI003_16650).

Modules complete in this genome
* Serine biosynthesis, glycerate-3P => serine (M00020)
* Formaldehyde assimilation, ribulose monophosphate pathway (M00345)
